Trehalose biosynthesis in Microscilla marina ATCC 23134

Class: Glycan biosynthesis. Proteins placed by automatic annotation (unreviewed entries).

Member: alpha,alpha-trehalose-phosphate synthase (UDP-forming) (EC 2.4.1.15). Genes: M23134_00593 (A1ZY75)
  D-glucose 6-phosphate + UDP-alpha-D-glucose = alpha,alpha-trehalose 6-phosphate + UDP + H(+) [RHEA:18889]
